Carbohydrate-active enzymes of one genome, by CAZy family (locus or protein name [GenBank protein]).
Glycoside Hydrolases (GH) in 31 proteins; GlycosylTransferases (GT) in 54 proteins; Carbohydrate Esterases (CE) in 3 proteins; Carbohydrate-Binding Modules (CBM) in 10 proteins

GH3 (2): H7F36_15025 (BglX) [QNK72522.1]; H7F36_21735 (NagZ) [QNK73666.1]
GH8 (1): H7F36_04735 (BcsZ) [QNK74548.1]
GH13 (2): H7F36_09850 [QNK75458.1]; H7F36_09855 (TreS) [QNK75459.1]
GH23 (5): H7F36_09400 [QNK75378.1]; H7F36_19720 [QNK73310.1]; H7F36_02845 [QNK74203.1]; H7F36_10355 [QNK75547.1]; H7F36_14100 [QNK72353.1]
GH23+CBM50+CBM50 (1): H7F36_15725 [QNK72637.1]
GH37 (1): H7F36_06075 (TreF) [QNK75786.1]
GH39 (1): H7F36_15325 [QNK72575.1]
GH51 (1): H7F36_17045 [QNK72867.1]
GH73 (1): H7F36_03770 (FlgJ) [QNK74368.1]
GH77+GH13 (1): H7F36_09870 [QNK75462.1]
GH102 (2): H7F36_03160 [QNK74256.1]; H7F36_04795 [QNK74557.1]
GH103 (2): H7F36_14480 (MltB) [QNK72423.1]; H7F36_16020 [QNK72690.1]
GH186 (1): H7F36_15020 [QNK72521.1]
GHnc (2): H7F36_16970 (MltG) [QNK75998.1]; H7F36_04830 [QNK74564.1]
GT1 (1): H7F36_10670 (fragment) [QNK75607.1]
GT2 (17): H7F36_08495 [QNK75223.1]; H7F36_21920 [QNK73697.1]; H7F36_14115 [QNK72356.1]; H7F36_11465 [QNK71893.1]; H7F36_09260 (MdoH) [QNK75353.1]; H7F36_04955 [QNK74585.1]; H7F36_15130 [QNK72543.1]; H7F36_04970 [QNK75770.1]; H7F36_03530 [QNK74323.1]; H7F36_18300 [QNK73082.1]; H7F36_08360 [QNK75197.1]; H7F36_08430 [QNK75210.1]; H7F36_04965 [QNK74586.1]; H7F36_08490 [QNK75222.1]; H7F36_06305 [QNK74829.1]; H7F36_04725 (BcsA) [QNK74546.1]; H7F36_08410 [QNK75207.1]
GT2+GT2 (1): H7F36_08485 [QNK75221.1]
GT4 (12): H7F36_15260 [QNK72564.1]; H7F36_08460 [QNK75216.1]; H7F36_15295 [QNK75962.1]; H7F36_21925 [QNK73698.1]; H7F36_17905 [QNK73017.1]; H7F36_15310 [QNK72573.1]; H7F36_01710 [QNK74008.1]; H7F36_07270 [QNK75807.1]; H7F36_21915 [QNK73696.1]; H7F36_15245 [QNK72561.1]; H7F36_08425 [QNK75209.1]; H7F36_04940 [QNK74582.1]
GT4+GT2 (1): H7F36_08445 (fragment) [QNK75213.1]
GT5 (1): H7F36_03905 (GlgA) [QNK74394.1]
GT17 (1): H7F36_13450 [QNK72234.1]
GT19 (1): H7F36_18715 (LpxB) [QNK76048.1]
GT20 (1): H7F36_09380 (OtsA) [QNK75374.1]
GT28 (2): H7F36_09055 (MurG) [QNK75315.1]; H7F36_08040 [QNK75137.1]
GT30 (1): H7F36_12710 [QNK72098.1]
GT35 (1): H7F36_03910 [QNK74395.1]
GT51 (5): H7F36_05700 [QNK74723.1]; H7F36_05675 [QNK74718.1]; H7F36_09115 [QNK75327.1]; H7F36_00070 (PbpC) [QNK73720.1]; H7F36_09965 [QNK75479.1]
GT84+GH189+GH94 (1): H7F36_00005 [QNK73708.1]
GT104 (1): H7F36_21180 (EarP) [QNK73564.1]
GT119 (2): H7F36_09050 (FtsW) [QNK75314.1]; H7F36_09155 (RodA) [QNK75333.1]
GT121 (1): H7F36_06515 [QNK74869.1]
GT140 (1): H7F36_08140 [QNK75155.1]
GTnc (2): H7F36_08450 [QNK75214.1]; H7F36_08390 [QNK75203.1]
CE4 (2): H7F36_11065 (PuuE) [QNK75671.1]; H7F36_18335 [QNK76031.1]
CE11 (1): H7F36_09085 [QNK75321.1]
CBM48+GH13 (5): H7F36_09865 (TreZ) [QNK75461.1]; H7F36_03895 (GlgX) [QNK74392.1]; H7F36_16720 (GlgX) [QNK72812.1]; H7F36_03890 (GlgB) [QNK74391.1]; H7F36_09845 (GlgB) [QNK75855.1]
CBM50 (4): H7F36_04635 [QNK74528.1]; H7F36_18160 [QNK73062.1]; H7F36_21110 [QNK73554.1]; H7F36_04020 [QNK74416.1]

The entry described above is Variovorax sp. PAMC28562.